# KEGG_MRNA-CAPPING_ENZYME

Organism: Populus trichocarpa
Source: PlantGSEA

mRNA-capping enzyme

Genes (2):
- Potri.016G110700
- Potri.006G096000
